EMBL GEMs Streptomyces atroolivaceus NRRL ISP 5137: Transport, extracellular
Organism: Streptomyces atroolivaceus NRRL ISP 5137
38 reactions and 35 genes.
The model file names no subsystems; reactions are grouped by the subsystem or pathway that their identifiers have in BiGG, VMH, KEGG or MetaCyc, so a group may be only a fragment of its pathway.

reaction | equation | compartment | EC | gene rule | PMID
ABUTt2r: 4 aminobutyrate reversible transport in via proton symport | 4-Aminobutanoate [extracellular space] + H+ [extracellular space] <-> 4-Aminobutanoate [cytosol] + H+ [cytosol] | several | - | ACWM3M_RS23105 [WP_033299371_1] or ACWM3M_RS02240 [WP_033302502_1] | -
ACALDt: Acetaldehyde reversible transport | Acetaldehyde [extracellular space] <-> Acetaldehyde [cytosol] | several | - | none (spontaneous) | -
ACNAMt2: N-acetylneuraminate proton symport | N-Acetylneuraminate [extracellular space] + H+ [extracellular space] -> N-Acetylneuraminate [cytosol] + H+ [cytosol] | several | - | ACWM3M_RS06510 [WP_033300228_1] | -
ARGt2r: L arganine reversible transport via proton symport | L-Arginine [extracellular space] + H+ [extracellular space] -> L-Arginine [cytosol] + H+ [cytosol] | several | - | ACWM3M_RS07120 [WP_033300071_1] | -
ARGt5r: ARGtiDF | L-Arginine [extracellular space] <-> L-Arginine [cytosol] | several | - | ACWM3M_RS07710 [WP_033302038_1] | -
BZt: Benzoate transport (diffusion) | Benzoate [extracellular space] <-> Benzoate [cytosol] | several | - | none (spontaneous) | -
CITt2r: Citrate reversible transport via symport | Citrate [extracellular space] + H+ [extracellular space] -> Citrate [cytosol] + H+ [cytosol] | several | - | ACWM3M_RS35310 [WP_033300473_1] | -
CO2t: CO2 transporter via diffusion | CO2 [extracellular space] <-> CO2 [cytosol] | several | - | none (spontaneous) | -
DADNt2: Deoxyadenosine transport in via proton symport | Deoxyadenosine [extracellular space] + H+ [extracellular space] -> Deoxyadenosine [cytosol] + H+ [cytosol] | several | - | ACWM3M_RS09660 [WP_033304040_1] | -
D_LACt2: D lactate transport via proton symport | H+ [extracellular space] + D-Lactate [extracellular space] <-> H+ [cytosol] + D-Lactate [cytosol] | several | - | ACWM3M_RS20905 [WP_033305049_1] | -
DRIBabc: Deoxyribose transport via ABC system | ATP [cytosol] + H2O [cytosol] + Deoxyribose [extracellular space] -> ADP [cytosol] + H+ [cytosol] + Phosphate [cytosol] + Deoxyribose [cytosol] | several | - | rbsD [WP_033303714_1] and ACWM3M_RS04890 [WP_033303716_1] and WP_033303717.1 | -
ETHAt: Ethanolamine transport via diffusion  extracellular | Ethanolamine [extracellular space] <-> Ethanolamine [cytosol] | several | - | - | -
GLCt2: D-glucose transport in via proton symport | D-Glucose [extracellular space] + H+ [extracellular space] -> D-Glucose [cytosol] + H+ [cytosol] | several | - | ACWM3M_RS16225 [WP_033296958_1] | -
GLYALDt: Glyceraldehyde facilitated diffusion | D-Glyceraldehyde [extracellular space] <-> D-Glyceraldehyde [cytosol] | several | - | ACWM3M_RS07940 [WP_033301969_1] or ACWM3M_RS28265 [WP_033304564_1] | -
GLYCLTt2r: Glycolate transport via proton symport, reversible | Glycolate [extracellular space] + H+ [extracellular space] <-> Glycolate [cytosol] + H+ [cytosol] | several | - | ACWM3M_RS20905 [WP_033305049_1] | -
GLYCt: Glycerol transport via channel | Glycerol [cytosol] <-> Glycerol [extracellular space] | several | - | ACWM3M_RS07940 [WP_033301969_1] or ACWM3M_RS28265 [WP_033304564_1] | -
GLYt2r: Glycine reversible transport via proton symport | Glycine [extracellular space] + H+ [extracellular space] <-> Glycine [cytosol] + H+ [cytosol] | several | - | ACWM3M_RS21500 [WP_033298959_1] | -
GSNt2: Guanosine transport in via proton symport | Guanosine [extracellular space] + H+ [extracellular space] -> Guanosine [cytosol] + H+ [cytosol] | several | - | ACWM3M_RS09660 [WP_033304040_1] | -
GUAt2r: Guanine reversible transport via proton symport | Guanine [extracellular space] + H+ [extracellular space] -> Guanine [cytosol] + H+ [cytosol] | several | - | ACWM3M_RS26920 [WP_033305761_1] | -
H2Ot: H2O transport via diffusion | H2O [extracellular space] <-> H2O [cytosol] | several | - | none (spontaneous) | -
H2St | Hydrogen sulfide [extracellular space] <-> Hydrogen sulfide [cytosol] | several | - | none (spontaneous) | -
HXANt2r: Hypoxanthine reversible transport via proton symport | H+ [extracellular space] + Hypoxanthine [extracellular space] -> H+ [cytosol] + Hypoxanthine [cytosol] | several | - | ACWM3M_RS26920 [WP_033305761_1] | -
Kt2r: Potassium reversible transport  via proton symport | H+ [extracellular space] + Potassium [extracellular space] -> H+ [cytosol] + Potassium [cytosol] | several | - | ACWM3M_RS17920 [WP_033296679_1] or ACWM3M_RS05835 [WP_033300406_1] | -
L_LACt2r: L lactate reversible transport via proton symport | H+ [extracellular space] + L-Lactate [extracellular space] <-> H+ [cytosol] + L-Lactate [cytosol] | several | - | ACWM3M_RS20905 [WP_033305049_1] | -
LYSt5r: LYStiDF | L-Lysine [extracellular space] <-> L-Lysine [cytosol] | several | - | ACWM3M_RS07710 [WP_033302038_1] | -
NAt3_1: Sodium proton antiporter  HNA is 11 | Sodium [cytosol] + H+ [extracellular space] -> H+ [cytosol] + Sodium [extracellular space] | several | - | ACWM3M_RS11475 [WP_033298222_1] or ACWM3M_RS23130 [WP_033299380_1] or ACWM3M_RS35380 [WP_033300455_1] or ACWM3M_RS07690 [WP_033302048_1] or ACWM3M_RS07685 [WP_033302050_1] or ACWM3M_RS07680 [WP_033302052_1] or mnhG [WP_033302057_1] or WP_078598057.1 | -
NH4t: Ammonia reversible transport | Ammonium [extracellular space] <-> Ammonium [cytosol] | several | - | ACWM3M_RS09640 [WP_033304046_1] (can also be spontaneous) | -
NOt: NO transport (diffusion) | Nitric oxide [extracellular space] <-> Nitric oxide [cytosol] | several | - | - | -
O2t: O2 transport  diffusion | O2 [extracellular space] <-> O2 [cytosol] | several | - | none (spontaneous) | -
PIt2r: Phosphate reversible transport via symport | H+ [extracellular space] + Phosphate [extracellular space] <-> H+ [cytosol] + Phosphate [cytosol] | several | - | ACWM3M_RS15920 [WP_033297061_1] | -
PNTOt2: Pantothenate reversible transport via proton symport | H+ [extracellular space] + (R)-Pantothenate [extracellular space] <-> H+ [cytosol] + (R)-Pantothenate [cytosol] | several | - | ACWM3M_RS27265 [WP_033305578_1] | -
PROt2r: L proline reversible transport via proton symport | H+ [extracellular space] + L-Proline [extracellular space] <-> H+ [cytosol] + L-Proline [cytosol] | several | - | mctP [WP_033298194_1] or ACWM3M_RS21500 [WP_033298959_1] or proP [WP_033298976_1] or ACWM3M_RS22440 [WP_033299194_1] | -
SPMDt3: Spermidine transport out via proton antiport | Spermidine [cytosol] + H+ [extracellular space] -> H+ [cytosol] + Spermidine [extracellular space] | several | - | ACWM3M_RS02805 [WP_033302949_1] | -
SUCCt2r: Succinate transport via proton symport | H+ [extracellular space] + Succinate [extracellular space] <-> H+ [cytosol] + Succinate [cytosol] | several | - | ACWM3M_RS10610 [WP_033298447_1] or ACWM3M_RS19700 [WP_033301598_1] | -
UREAt: Urea transport via facilitate diffusion | Urea [extracellular space] <-> Urea [cytosol] | several | - | ACWM3M_RS07940 [WP_033301969_1] or ACWM3M_RS28265 [WP_033304564_1] | -
XTSNt2: Xanthosine transport in via proton symport | H+ [extracellular space] + Xanthosine [extracellular space] <-> H+ [cytosol] + Xanthosine [cytosol] | several | - | ACWM3M_RS09660 [WP_033304040_1] | -
ORNt: Ornithine transport via diffusion | Ornithine [extracellular space] <-> Ornithine [cytosol] | several | - | ACWM3M_RS07710 [WP_033302038_1] | -
PTRCORNt7: Putrescine/ornithine antiporter | Ornithine [cytosol] + Putrescine [extracellular space] <-> Putrescine [cytosol] + Ornithine [extracellular space] | several | - | - | -

Genes: ACWM3M_RS23105, ACWM3M_RS02240, ACWM3M_RS06510, ACWM3M_RS07120, ACWM3M_RS07710, ACWM3M_RS35310, ACWM3M_RS09660, ACWM3M_RS20905, rbsD, ACWM3M_RS04890, WP_033303717.1, ACWM3M_RS16225, ACWM3M_RS07940, ACWM3M_RS28265, ACWM3M_RS21500, ACWM3M_RS26920, ACWM3M_RS17920, ACWM3M_RS05835, ACWM3M_RS11475, ACWM3M_RS23130, ACWM3M_RS35380, ACWM3M_RS07690, ACWM3M_RS07685, ACWM3M_RS07680, mnhG, WP_078598057.1, ACWM3M_RS09640, ACWM3M_RS15920, ACWM3M_RS27265, mctP, proP, ACWM3M_RS22440, ACWM3M_RS02805, ACWM3M_RS10610, ACWM3M_RS19700